One subsystem of KBase model GCF_000953535.1, a genome-scale metabolic model of Fermentimonas caenicola: 11 reactions and 11 genes.
The model file names no subsystems; reactions are grouped by the subsystem or pathway that their identifiers have in BiGG, VMH, KEGG or MetaCyc, so a group may be only a fragment of its pathway.

reaction | equation | compartment | EC | gene rule | PMID
(S)-malate:NAD+ oxidoreductase | NAD + L-Malate <-> NADH + Oxaloacetate + H+ | cytosol | 1.1.1.299, 1.1.1.37 | ING2E5B_RS08635 | -
acetyl-CoA:oxaloacetate C-acetyltransferase (thioester-hydrolysing) | H2O + Acetyl-CoA + Oxaloacetate -> CoA + H+ + Citrate | cytosol | 2.3.3.1, 2.3.3.16, 2.3.3.3 | ING2E5B_RS08185 | -
citrate hydro-lyase (cis-aconitate-forming) | Citrate <-> H2O + cis-Aconitate | cytosol | 4.2.1.3, 4.2.1.4 | ING2E5B_RS08195 | -
isocitrate hydro-lyase (cis-aconitate-forming) | Isocitrate <-> H2O + cis-Aconitate | cytosol | 4.2.1.3 | ING2E5B_RS08195 | -
Succinate:CoA ligase (ADP-forming) | ATP + CoA + Succinate <-> ADP + Phosphate + Succinyl-CoA | cytosol | 6.2.1.5 | ING2E5B_RS01855 and ING2E5B_RS01860 | -
succinyl-CoA:enzyme N6-(dihydrolipoyl)lysine S-succinyltransferase | Succinyl-CoA + Dihydrolipoamide <-> CoA + S-Succinyldihydrolipoamide | cytosol | 2.3.1.61 | ING2E5B_RS11845 | -
3-Carboxy-1-hydroxypropyl-ThPP:lipoamde | Lipoamide + 3-Carboxy-1-hydroxypropyl-ThPP <-> TPP + S-Succinyldihydrolipoamide | cytosol | 1.2.4.2 | ING2E5B_RS11840 | -
2-Oxoglutarate:Thiamin diphosphate 2-oxidoreductase(decarboxylating | 2-Oxoglutarate + TPP + H+ -> CO2 + 3-Carboxy-1-hydroxypropyl-ThPP | cytosol | 1.2.4.2 | ING2E5B_RS11840 | -
(S)-malate hydro-lyase (fumarate-forming) | L-Malate <-> H2O + Fumarate | cytosol | 4.2.1.2 | ING2E5B_RS11475 or ING2E5B_RS11470 | -
Isocitrate:NADP+ oxidoreductase (decarboxylating) | NADP + Isocitrate <-> NADPH + H+ + Oxalosuccinate | cytosol | 1.1.1.42 | ING2E5B_RS08180 and ING2E5B_RS08190 | -
oxalosuccinate carboxy-lyase (2-oxoglutarate-forming) | H+ + Oxalosuccinate -> CO2 + 2-Oxoglutarate | cytosol | 1.1.1.42, 4.1.1.- | ING2E5B_RS08180 and ING2E5B_RS08190 | -

Subsystem: Citrate cycle (TCA cycle)